One subsystem of 8128 (GEMsforTrophicLevels), a genome-scale metabolic model of Oreochromis niloticus: 25 reactions and 111 genes.

- glucosylceramide pool + H2O => ceramide pool + glucose in the lysosome. HMR_0787 (EC 3.2.1.45), encoded by sapcd2 or gba1.
- dehydroepiandrosterone sulfate + H2O => dehydroepiandrosterone + H+ + sulfate in the cytosol. HMR_0794 (EC 3.1.6.2), encoded by sts.
- H2O + SM pool => ceramide pool + H+ + phosphocholine in the lysosome. HMR_0797 (EC 3.1.4.12), encoded by smpd4 or smpd1 or LOC100703793 or smpd3 or smpd2b.
- globoside + H2O => globotriaosylceramide + N-acetylgalactosamine in the lysosome. Beta-N-Acetylhexosaminidase (EC 3.2.1.52), encoded by hexb or hexa or hexd.
- globotriaosylceramide + H2O => galactose + LacCer pool in the lysosome. HMR_0804 (EC 3.2.1.52), encoded by hexb or hexa or hexd.
- GM1 + H2O => galactose + GM2 in the lysosome. HMR_0832 (EC 3.2.1.23), encoded by ENSONIG00000004500 and glb1l and glb1.
- GM2 + GM2A => GM2A-GM2 in the lysosome. HMR 0835, encoded by gm2a.
- GM2A-GM2 + H2O => GM2A + GM3 + N-acetylgalactosamine in the lysosome. Beta-N-Acetylhexosaminidase (EC 3.2.1.52), encoded by hexb or hexa or hexd.
- GM3 + H2O => LacCer pool + N-acetylneuraminate in the lysosome. HMR_0826 (EC 3.2.1.18), encoded by neu4 or neu3a or ENSONIG00000011232 or neu1 or LOC106098442 or ENSONIG00000018070.
- H2O + GM4 => D-galactosyl-N-acylsphingosine + H+ + N-acetylneuraminate in the lysosome. HMR_0834 (EC 3.2.1.18), encoded by neu4 or neu3a or ENSONIG00000011232 or neu1 or ticrr or LOC106098442 or ENSONIG00000018070.
- D-galactosyl-N-acylsphingosine + PAPS => H+ + PAP + sulfatide in the lysosome. HMR_0792 (EC 2.8.2.11), encoded by gal3st1a or gal3st1b.
- H2O + sulfatide => D-galactosyl-N-acylsphingosine + H+ + sulfate in the lysosome. HMR_0790 (EC 3.1.6.8), encoded by arsh or gnsb or LOC100698730 or sulf2a or LOC100699661.
- D-galactosyl-N-acylsphingosine + H2O => ceramide pool + glucose in the lysosome. Galactosylceramidase (EC 3.2.1.46), encoded by LOC100707150 or LOC100707418.
- H2O + psychosine => galactose + sphingosine in the lysosome. HMR_0914 (EC 3.2.1.46), encoded by LOC100707150 or LOC100707418. PMID 8281145.
- PAPS + psychosine <=> H+ + PAP + psychosine sulfate in the cytosol. HMR_0915 (EC 2.8.2.11), encoded by gal3st1a or gal3st1b. PMID 1330860.
- ceramide pool + UDP-galactose => D-galactosyl-N-acylsphingosine + H+ + UDP in the cytosol. HMR_0919 (EC 2.4.1.45), encoded by ugt8. PMID 9125199, 423891.
- D-galactosyl-N-acylsphingosine + UDP-galactose => digalactosylceramide + H+ + UDP in the cytosol. HMR_0924 (EC 2.4.1.-), encoded by zgc:101663 or uggt1 or b4galt1l or LOC100692029 or LOC102082030 or ENSONIG00000003813 or b3gnt2l or b4galt7 or b4galt4 or b3glcta or pigb or LOC100695216 or LOC100694946 or ENSONIG00000006424 or b3gnt7l or pigv or gcnt7 or b4galt6 or pomgnt1 or uggt2 or LOC100704949 or b4galt2 or alg1 or b3galnt2 or b3gnt9 or stt3a or LOC100701894 or b3galt8 or glt8d2 or galnt6 or b4galt3 or b3gnt7 or LOC102077342 or b3glctb or LOC100710618 or LOC100702212 or LOC100703099 or b4galnt4a or b4galnt3b or LOC100708648 or b3gntl1 or fut11 or ogt.1 or pigm or galnt7 or LOC100696723 or LOC102076897 or glt8d1 or mgat5b or LOC100692553 or ENSONIG00000020068 or LOC100690516 or b3galt2 or ENSONIG00000020639 or b3gnt2b or ENSONIG00000020791 or b3gnt2a or b3gnt5a or LOC102075538 or LOC100707879 or LOC100697405 or ENSONIG00000027120 or ENSONIG00000027159 or b3galt1b or LOC100692524 or LOC100700249 or b4galt5 or ENSONIG00000031215 or LOC100694887 or ENSONIG00000034121 or LOC109196814 or LOC100690528 or b3gnt5b or LOC100697219 or ENSONIG00000038918 or LOC100695743 or ENSONIG00000040022 or ENSONIG00000040651 or LOC109194920. PMID 7930586.
- ceramide pool + UDP-galactose => D-galactosyl-N-acylsphingosine + H+ + UDP in the Golgi apparatus. HMR_0920 (EC 2.4.1.45), encoded by ugt8. PMID 9125199, 423891.
- D-galactosyl-N-acylsphingosine + UDP-galactose => digalactosylceramide + H+ + UDP in the Golgi apparatus. HMR_0925 (EC 2.4.1.-), encoded by zgc:101663 or uggt1 or b4galt1l or LOC100692029 or LOC102082030 or ENSONIG00000003813 or b3gnt2l or b4galt7 or b4galt4 or b3glcta or pigb or LOC100695216 or LOC100694946 or ENSONIG00000006424 or b3gnt7l or pigv or gcnt7 or b4galt6 or pomgnt1 or uggt2 or LOC100704949 or b4galt2 or alg1 or b3galnt2 or b3gnt9 or stt3a or LOC100701894 or b3galt8 or glt8d2 or galnt6 or b4galt3 or b3gnt7 or LOC102077342 or b3glctb or LOC100710618 or LOC100702212 or LOC100703099 or b4galnt4a or b4galnt3b or LOC100708648 or b3gntl1 or fut11 or ogt.1 or pigm or galnt7 or LOC100696723 or LOC102076897 or glt8d1 or mgat5b or LOC100692553 or ENSONIG00000020068 or LOC100690516 or b3galt2 or ENSONIG00000020639 or b3gnt2b or ENSONIG00000020791 or b3gnt2a or b3gnt5a or LOC102075538 or LOC100707879 or LOC100697405 or ENSONIG00000027120 or ENSONIG00000027159 or b3galt1b or LOC100692524 or LOC100700249 or b4galt5 or ENSONIG00000031215 or LOC100694887 or ENSONIG00000034121 or LOC109196814 or LOC100690528 or b3gnt5b or LOC100697219 or ENSONIG00000038918 or LOC100695743 or ENSONIG00000040022 or ENSONIG00000040651 or LOC109194920. PMID 7930586.
- ceramide pool + UDP-galactose => D-galactosyl-N-acylsphingosine + H+ + UDP in the endoplasmic reticulum. HMR_0921 (EC 2.4.1.45), encoded by ugt8. PMID 9125199, 423891.
- glucosylceramide pool + UDP-galactose => H+ + LacCer pool + UDP in the cytosol. HMR_0926 (EC 2.4.1.-), encoded by zgc:101663 or uggt1 or b4galt1l or LOC100692029 or LOC102082030 or ENSONIG00000003813 or b3gnt2l or b4galt7 or b4galt4 or b3glcta or pigb or LOC100695216 or LOC100694946 or ENSONIG00000006424 or b3gnt7l or pigv or gcnt7 or b4galt6 or pomgnt1 or uggt2 or LOC100704949 or b4galt2 or alg1 or b3galnt2 or b3gnt9 or stt3a or LOC100701894 or b3galt8 or glt8d2 or galnt6 or b4galt3 or b3gnt7 or LOC102077342 or b3glctb or LOC100710618 or LOC100702212 or LOC100703099 or b4galnt4a or b4galnt3b or LOC100708648 or b3gntl1 or fut11 or ogt.1 or pigm or galnt7 or LOC100696723 or LOC102076897 or glt8d1 or mgat5b or LOC100692553 or ENSONIG00000020068 or LOC100690516 or b3galt2 or ENSONIG00000020639 or b3gnt2b or ENSONIG00000020791 or b3gnt2a or b3gnt5a or LOC102075538 or LOC100707879 or LOC100697405 or ENSONIG00000027120 or ENSONIG00000027159 or b3galt1b or LOC100692524 or LOC100700249 or b4galt5 or ENSONIG00000031215 or LOC100694887 or ENSONIG00000034121 or LOC109196814 or LOC100690528 or b3gnt5b or LOC100697219 or ENSONIG00000038918 or LOC100695743 or ENSONIG00000040022 or ENSONIG00000040651 or LOC109194920. PMID 11172001.
- UDP-galactose + ceramide pool => H+ + UDP + D-galactosyl-N-acylsphingosine in the extracellular. N-Acylsphingosine Galactosyltransferase (EC 2.4.1.47), no gene assigned. PMID 423891, 9125199.
- UDP-galactose + ceramide pool => H+ + UDP + D-galactosyl-N-acylsphingosine in the nucleus. N-Acylsphingosine Galactosyltransferase (EC 2.4.1.47), no gene assigned. PMID 423891, 9125199.
- PAPS + psychosine => H+ + PAP + psychosine sulfate in the Golgi apparatus. Galactosylceramide Sulfotransferase (EC 2.8.2.11), encoded by gal3st1a or gal3st1b. PMID 1330860.
- PAPS + Galactosyl Glucosyl Ceramide => PAP + lactosylceramide sulfate in the Golgi apparatus. Galactosylceramide Sulfotransferase (EC 2.8.2.11), encoded by gal3st1a or gal3st1b. PMID 1330860.

Genes: sapcd2, gba1, arsh, gnsb, LOC100698730, sulf2a, LOC100699661, gal3st1a, gal3st1b, LOC100707150, LOC100707418, sts, smpd4, smpd1, LOC100703793, smpd3, smpd2b, hexb, hexa, hexd, neu4, neu3a, ENSONIG00000011232, neu1, LOC106098442, ENSONIG00000018070, ENSONIG00000004500, glb1l, glb1, ticrr, gm2a, ugt8, zgc:101663, uggt1, b4galt1l, LOC100692029, LOC102082030, ENSONIG00000003813, b3gnt2l, b4galt7, b4galt4, b3glcta, pigb, LOC100695216, LOC100694946, ENSONIG00000006424, b3gnt7l, pigv, gcnt7, b4galt6, pomgnt1, uggt2, LOC100704949, b4galt2, alg1, b3galnt2, b3gnt9, stt3a, LOC100701894, b3galt8, glt8d2, galnt6, b4galt3, b3gnt7, LOC102077342, b3glctb, LOC100710618, LOC100702212, LOC100703099, b4galnt4a, b4galnt3b, LOC100708648, b3gntl1, fut11, ogt.1, pigm, galnt7, LOC100696723, LOC102076897, glt8d1, mgat5b, LOC100692553, ENSONIG00000020068, LOC100690516, b3galt2, ENSONIG00000020639, b3gnt2b, ENSONIG00000020791, b3gnt2a, b3gnt5a, LOC102075538, LOC100707879, LOC100697405, ENSONIG00000027120, ENSONIG00000027159, b3galt1b, LOC100692524, LOC100700249, b4galt5, ENSONIG00000031215, LOC100694887, ENSONIG00000034121, LOC109196814, LOC100690528, b3gnt5b, LOC100697219, ENSONIG00000038918, LOC100695743, ENSONIG00000040022, ENSONIG00000040651, LOC109194920

Subsystem: Glycosphingolipid metabolism